Organism: Sequoiadendron giganteum
Source: MapMan bin assignment (PLAZA 5.0)

Genes assigned to this bin (1):
- SEGI_20492

MapMan bin: Protein translocation > mitochondrion > inner mitochondrion membrane TIM translocation system > component Tim21
Identifier: 23.2.3.6
Parent bin: Protein translocation > mitochondrion > inner mitochondrion membrane TIM translocation system
